LOC105051690 targets
Elaeis guineensis, PlantRegMap

Product: auxin response factor 7
Method: promoter scan with the factor's binding motif, no further support

Genes with the motif in their promoter (326):
LOC105033783, LOC105055666, LOC105034112, LOC105042081, LOC105046169, LOC105056984, LOC105046728, LOC105061039, LOC105057851, LOC105032255, LOC105033139, LOC105050887, LOC105032252, LOC105053677, LOC105046118, LOC105040512, LOC105041629, LOC105058810, LOC105041551, LOC105038693, LOC105033287, LOC105043171, LOC105038593, LOC105045446, LOC105050618,
LOC105034167, LOC105043876, LOC105059266, LOC105038497, LOC105058292, LOC105044157, LOC105032799, LOC105037946, LOC105040461, LOC105037124, LOC105039135, LOC105049242, LOC105044687, LOC105032577, LOC105035005, LOC105040736, LOC105039136, LOC105032949, LOC105053006, LOC105035242, LOC105032098, LOC105038803, LOC105043687, LOC105047239, LOC105036233,
LOC105048249, LOC105037620, LOC105032680, LOC105052865, LOC105033039, LOC105041166, LOC105049889, LOC105043582, LOC105037528, LOC105061386, LOC105046360, LOC105043062, LOC105046210, LOC105055879, LOC105038555, LOC105045172, LOC105033403, LOC105039169, LOC105049199, LOC105047492, TRNAG-UCC, LOC105032450, LOC105049907, LOC105035709, LOC105060126,
LOC105053606, LOC105044658, LOC105034796, LOC105043753, LOC105048604, LOC105050384, LOC105042600, LOC105032194, LOC105031965, LOC105046783, LOC105046082, LOC105032428, LOC105042164, LOC105055933, LOC105050303, LOC105059632, LOC105049900, LOC105046487, LOC105036827, LOC105054416, LOC105043270, LOC105050871, LOC105053631, LOC105043012, LOC105034717,
LOC105058894, LOC105060084, LOC105055739, LOC105032948, LOC105058054, LOC105042027, LOC105046237, LOC105058601, LOC105048972, LOC105047641, LOC105044952, LOC105040363, LOC105043426, LOC105043267, LOC105039037, LOC105055439, LOC105049511, LOC105046813, LOC105059654, LOC105055548, LOC105038106, LOC105032911, LOC105042947, LOC105060258, LOC105051441,
LOC105053663, LOC105060113, LOC105051450, LOC105049229, LOC105042143, LOC105033227, LOC105039333, LOC105040229, LOC105059258, LOC105033733, LOC105056257, LOC105060946, LOC105036930, LOC105033303, LOC105038933, LOC105055743, LOC105039252, LOC105046219, LOC105032312, LOC105035258, LOC105059602, LOC105052185, LOC105036027, LOC105059959, LOC105054483,
LOC105047821, LOC105054861, LOC105058089, LOC105033885, LOC105043088, LOC105043747, LOC105033312, LOC105040239, LOC105052050, LOC105052176, LOC105060820, LOC105056944, LOC105054136, LOC105040669, LOC105049246, LOC105055228, LOC105061405, LOC105044460, LOC105042026, LOC105056610, LOC105047364, LOC105046363, LOC105034361, LOC105040052, LOC105040353,
LOC105032106, LOC105057259, LOC105055063, LOC105057364, LOC105041734, LOC105033220, LOC105045283, LOC105043190, LOC105052733, LOC105034187, LOC105051886, LOC105038422, LOC105032276, LOC105059648, LOC105048278, LOC105057847, LOC105052128, LOC105056927, LOC105043818, LOC105045704, LOC105044559, LOC105053946, LOC105060830, LOC105049306, LOC105055027,
LOC105048338, LOC105045012, LOC105050514, LOC105038559, LOC105052698, LOC105038525, LOC105049374, LOC105032286, LOC105043969, LOC105059374, LOC105042219, LOC105043601, LOC105043712, LOC105048262, LOC105054117, LOC105044847, LOC105061377, LOC105042021, LOC105041043, LOC105048082, LOC105054401, LOC105038179, LOC105033094, LOC105035129, LOC105048414,
LOC105047700, LOC105051686, LOC105060139, LOC105035916, LOC105055071, LOC105043058, LOC105057541, LOC105033203, LOC105047287, LOC105051815, LOC105046106, LOC105051240, LOC105037487, LOC105060116, LOC105059166, LOC105041260, LOC105060752, LOC105047034, LOC105056410, LOC105050697, LOC105034116, LOC105050094, LOC105051037, LOC105051593, LOC105051310,
LOC105056657, LOC105058764, LOC105034504, LOC105042044, LOC105035137, LOC105033796, LOC105034347, LOC105060996, LOC105048947, LOC105045699, LOC105035388, LOC105052412, LOC105057669, LOC105054790, LOC105037383, LOC105056942, LOC105060262, LOC105038745, LOC105036422, LOC105033608, LOC105045823, LOC105057315, LOC105032137, LOC105061439, LOC105056282,
LOC105032017, LOC105060910, LOC105033213, LOC105059376, LOC105032087, LOC105059763, LOC105049245, LOC105060232, LOC105041386, LOC105036433, LOC105033305, LOC105049749, LOC105035390, LOC105046810, LOC105050399, LOC105048614, LOC105040519, LOC105039528, LOC105060409, LOC105055673, LOC105058214, LOC105032941, LOC105040931, LOC105036552, LOC105055886,
LOC105036232, LOC105039201, LOC105059130, LOC105040289, LOC105046872, LOC105055867, LOC105040135, LOC105037979, LOC105046706, LOC105033699, LOC105061379, LOC105036036, LOC105037926, LOC105057340, LOC105038864, LOC105051913, LOC105034565, LOC105037140, LOC105056897, LOC105057609, LOC105053623, LOC105048620, LOC105052860, LOC105055604, LOC105054618,
LOC105032350
